Organism: Rickettsia monacensis. Proteins placed by automatic annotation (unreviewed entries).

Member: UDP-3-O-(3-hydroxymyristoyl)glucosamine N-acyltransferase (EC 2.3.1.191). Genes: lpxD (RMONA_02215, A0A0B7IYH8)
  a UDP-3-O-[(3R)-3-hydroxyacyl]-alpha-D-glucosamine + a (3R)-hydroxyacyl-[ACP] = a UDP-2-N,3-O-bis[(3R)-3-hydroxyacyl]-alpha-D-glucosamine + holo-[ACP] + H(+) [RHEA:53836]
Member: lipid-A-disaccharide synthase (EC 2.4.1.182). Genes: lpxB (RMONA_04745, A0A0B7J4W9)
  a lipid X + a UDP-2-N,3-O-bis[(3R)-3-hydroxyacyl]-alpha-D-glucosamine = a lipid A disaccharide + UDP + H(+) [RHEA:67828]

Pathway: LPS lipid A biosynthesis (bacterial outer membrane biogenesis) in Rickettsia monacensis.
